Coenzyme metabolism > coenzyme A biosynthesis > dephospho-coenzyme A kinase
Daucus carota, MapMan bin assignment (PLAZA 5.0)

Identifier: 7.4.6
Parent bin: Coenzyme metabolism > coenzyme A biosynthesis

Genes assigned to this bin (2):
- DCAR_024209
- DCAR_024210
